Ubiquinone and other terpenoid-quinone biosynthesis in Brucella suis biovar 1 (strain 1330)
Subsystem of Path2Models BMID000000142422, a genome-scale metabolic model of Brucella suis biovar 1 (strain 1330). It holds 18 reactions and 12 genes.
The model assigns no subsystems; reactions are grouped by the KEGG pathway of their KEGG reaction, so a group may be only a fragment of its pathway. Arrows are two-way because the pipeline did not curate directions.

reaction | equation | compartment | EC | gene rule | PMID
MNXR3953_i: S-adenosyl-L-methionine:3-(all-trans-octaprenyl)benzene-1,2-diol 2-O-methyltransferase | H(+) + 2-methoxy-6-(all-trans-octaprenyl)phenol + S-adenosyl-L-homocysteine <-> S-adenosyl-L-methionine + 3-(all-trans-octaprenyl)benzene-1,2-diol | intracellular | 2.1.1.222, 2.1.1.64 | BS1330_I1866 | -
MNXR15867_i: R04987 | 3-(all-trans-octaprenyl)benzene-1,2-diol + H2O + NADP(+) <-> H(+) + 2-octaprenylphenol + dioxygen + NADPH | intracellular | 1.14.13.- | BS1330_II1057 | -
MNXR3978_i: 3-octaprenyl-4-hydroxybenzoate carboxy-lyase | H(+) + 4-hydroxy-3-octaprenylbenzoate <-> CO(2) + 2-octaprenylphenol | intracellular | 4.1.1.- | BS1330_II0289 or BS1330_II0290 | -
MNXR59754_i: 4-hydroxy-3-polyprenylbenzoate carboxy-lyase | H(+) + 4-Hydroxy-3-polyprenylbenzoate <-> CO(2) + 2-Polyprenylphenol | intracellular | 4.1.1.- | BS1330_II0289 or BS1330_II0290 | -
MNXR18370_i: 2-polyprenylphenol,NADPH:oxygen oxidoreductase (6-hydroxylating) | H2O + NADP(+) + 2-Polyprenyl-6-hydroxyphenol <-> H(+) + dioxygen + 2-Polyprenylphenol + NADPH | intracellular | - | BS1330_II1057 | -
MNXR18374_i: R08773 | H2O + 2-Polyprenyl-6-methoxy-1,4-benzoquinone <-> dioxygen + 2-Polyprenyl-6-methoxyphenol | intracellular | 1.14.13.- | BS1330_I1893 or BS1330_II0568 | -
MNXR18371_i: S-adenosyl-L-methionine:3-polyprenylcatechol 1-O-methyltransferase | H(+) + S-adenosyl-L-homocysteine + 2-Polyprenyl-6-methoxyphenol <-> S-adenosyl-L-methionine + 2-Polyprenyl-6-hydroxyphenol | intracellular | 2.1.1.222 | BS1330_I1866 | -
MNXR60921_i: R08781 | S-adenosyl-L-homocysteine + Ubiquinone <-> S-adenosyl-L-methionine + 2-Polyprenyl-3-methyl-5-hydroxy-6-methoxy-1,4-benzoquinone | intracellular | 2.1.1.114, 2.1.1.64 | BS1330_I1866 | -
MNXR59897_i: R05614 | H(+) + S-adenosyl-L-homocysteine + Ubiquinone-8 <-> S-adenosyl-L-methionine + 5-hydroxy-6-methoxy-3-methyl-2-octaprenyl-1,4-benzoquinone | intracellular | 2.1.1.64 | BS1330_I1866 | -
MNXR60302_i: R06859 | H(+) + Phylloquinone + S-adenosyl-L-homocysteine <-> S-adenosyl-L-methionine + demethylphylloquinone | intracellular | 2.1.1.163 | BS1330_II1058 | -
MNXR59755_i: S-adenosyl-L-methione:demethylmenaquinone methyltransferase | H(+) + S-adenosyl-L-homocysteine + Menaquinone <-> S-adenosyl-L-methionine + 2-Demethylmenaquinone | intracellular | 2.1.1.163 | BS1330_II1058 | -
MNXR60917_i: R08774 | S-adenosyl-L-homocysteine + 2-Polyprenyl-3-methyl-6-methoxy-1,4-benzoquinone <-> S-adenosyl-L-methionine + 2-Polyprenyl-6-methoxy-1,4-benzoquinone | intracellular | 2.1.1.201 | BS1330_II1058 | -
MNXR56039_i: methyltransferase | H(+) + S-adenosyl-L-homocysteine + 2-Octaprenyl-3-methyl-6-methoxy-1,4-benzoquinone <-> S-adenosyl-L-methionine + 6-methoxy-2-octaprenyl-1,4-benzoquinone | intracellular | 2.1.1.163, 2.1.1.201 | BS1330_II1058 | -
MNXR36135_i: R04989 | 2-methoxy-6-(all-trans-octaprenyl)phenol + dioxygen + NADPH <-> 6-methoxy-2-octaprenyl-1,4-benzoquinone + H2O + NADP(+) | intracellular | 1.14.13.- | BS1330_I1893 or BS1330_II0568 | -
MNXR3070_i: chorismate hydroxymutase | chorismate(2-) <-> isochorismate(2-) | intracellular | 5.4.4.2, 5.4.99.6 | BS1330_II0016 | -
MNXR32524_i: L-tyrosine:2-oxoglutarate aminotransferase | 2-oxoglutarate + L-tyrosine zwitterion <-> 3-(4-hydroxyphenyl)pyruvate + L-glutamate | intracellular | 2.6.1.1, 2.6.1.5, 2.6.1.57, 2.6.1.9 | BS1330_I1489 or BS1330_I0631 or BS1330_I1981 | -
MNXR59756_i: Polyisopentenylpyrolinate:4-hydroxybenzoate nonaprenyltransferase | H(+) + diphosphate(3-) + 4-Hydroxy-3-polyprenylbenzoate <-> 4-hydroxybenzoate + all-trans-Polyprenyl diphosphate | intracellular | 2.5.1.-, 2.5.1.39 | BS1330_I0416 | -
MNXR55621_i: all-trans-octaprenyl-diphosphate:4-hydroxybenzoate 3-octaprenyltransferase | 4-hydroxybenzoate + all-trans-Octaprenyl diphosphate <-> diphosphate(3-) + 4-hydroxy-3-octaprenylbenzoate | intracellular | 2.5.1.-, 2.5.1.39 | BS1330_I0416 | -